Organism: Aquilegia oxysepala
Source: MapMan bin assignment (PLAZA 5.0)

Genes assigned to this bin (2):
- Aqoxy2G02413
- Aqoxy5G02861

MapMan bin: Coenzyme metabolism > prenylquinone biosynthesis > accessory protein activities > ABC1-type kinase (COQ8)
Identifier: 7.8.5.2
Parent bin: Coenzyme metabolism > prenylquinone biosynthesis > accessory protein activities
